Pathway: Vitamin B6 metabolism - Kosmotoga pacifica
KEGG pathway kpf00750
Organism: Kosmotoga pacifica (Prokaryotes > Bacteria > Thermotogota > Kosmotoga)
The steps and any description are KEGG's general ones. This genome's genes are matched to them by orthology.
Class: Metabolism > Metabolism of cofactors and vitamins

## Reactions
* D-Ribose 5-phosphate + D-Glyceraldehyde 3-phosphate + L-Glutamine => Pyridoxal phosphate. D-Ribose 5-phosphate + D-Glyceraldehyde 3-phosphate + L-Glutamine <=> Pyridoxal phosphate + L-Glutamate + 3 H2O + Orthophosphate (R10089, EC 4.3.3.6). Catalysed by pyridoxal 5'-phosphate synthase pdxS subunit: IX53_06270; pyridoxal 5'-phosphate synthase pdxT subunit: IX53_06275.
* O-Phospho-4-hydroxy-L-threonine => 4-Hydroxy-L-threonine. O-Phospho-4-hydroxy-L-threonine + H2O <=> 4-Hydroxy-L-threonine + Orthophosphate (R05086, EC 4.2.3.1). Catalysed by threonine synthase: IX53_01360.

## Modules complete in this genome
* Pyridoxal phosphate biosynthesis, R5P + glyceraldehyde-3P + glutamine => pyridoxal-P (M00916)
